Organism: Homo sapiens
Evidence: text mining, prediction, high-throughput screens or automatic expansion of pathway diagrams; not curated as such by hand

Text-mined or predicted regulation:
Transcription factors without a cited paper, each regulates transcription of [this gene product]: HNF4A [PAZAR, DoRothEA confidence D]

Intercellular roles and location: intracellular

Target: ZNF137P
Identifier: P52743
Protein name: Putative zinc finger protein 137